Molybdopterin biosynthesis in Polymorphum gilvum SL003B-26A1

Genome GCF_000192745.1 (Alphaproteobacteria); 11 of 12 orthologous groups present.

- ModA, ABC-type molybdate transport system, periplasmic component (COG0725): SL003B_RS12965 (WP_206771929.1, 262 aa)
- ModB, ABC-type molybdate transport system, permease component (COG4149): SL003B_RS12970 (WP_013653310.1, 222 aa)
- ModC, ABC-type molybdate transport system, ATPase component (COG4148): SL003B_RS12975 (WP_013653311.1, 360 aa)
- MoaA, GTP 3',8-cyclase MoaA (COG2896; EC 4.1.99.22): SL003B_RS14160 (WP_013653547.1, 353 aa)
  GTP + AH2 + S-adenosyl-L-methionine = (8S)-3',8-cyclo-7,8-dihydroguanosine 5'-triphosphate + 5'-deoxyadenosine + L-methionine + A + H(+)
- MoaC, Molybdenum cofactor biosynthesis enzyme MoaC (COG0315; EC 4.6.1.17): SL003B_RS11045 (WP_013652925.1, 167 aa)
  (8S)-3',8-cyclo-7,8-dihydroguanosine 5'-triphosphate = cyclic pyranopterin phosphate + diphosphate
- MoaE, Molybdopterin synthase catalytic subunit MoaE (COG0314; EC 2.8.1.12): SL003B_RS06110 (WP_013651953.1, 163 aa)
  2 [molybdopterin-synthase sulfur-carrier protein]-C-terminal-Gly-aminoethanethioate + cyclic pyranopterin phosphate + H2O = molybdopterin + 2 [molybdopterin-synthase sulfur-carrier protein]-C-terminal Gly-Gly + 2 H(+)
- MoaD, Molybdopterin synthase sulfur carrier subunit MoaD (COG1977; EC 2.8.1.12): SL003B_RS06115 (WP_013651954.1, 83 aa)
  2 [molybdopterin-synthase sulfur-carrier protein]-C-terminal-Gly-aminoethanethioate + cyclic pyranopterin phosphate + H2O = molybdopterin + 2 [molybdopterin-synthase sulfur-carrier protein]-C-terminal Gly-Gly + 2 H(+)
- MobA, Molybdopterin-guanine dinucleotide biosynthesis protein A (COG0746; EC 2.7.7.77): SL003B_RS14190 (WP_013653553.1, 217 aa)
  Mo-molybdopterin + GTP + H(+) = Mo-molybdopterin guanine dinucleotide + diphosphate
- ThiF, Molybdopterin biosynthesis adenylyltransferase (COG0476; EC 2.7.7.80): SL003B_RS00115 (WP_013650784.1, 267 aa)
  [molybdopterin-synthase sulfur-carrier protein]-C-terminal Gly-Gly + ATP + H(+) = [molybdopterin-synthase sulfur-carrier protein]-C-terminal Gly-Gly-AMP + diphosphate
- MoeA, Molybdopterin Mo-transferase (COG0303; EC 2.10.1.1): SL003B_RS11040 (WP_242390395.1, 398 aa), SL003B_RS14195 (WP_013653554.1, 428 aa), SL003B_RS21250 (WP_013654927.1, 540 aa)
  adenylyl-molybdopterin + molybdate = Mo-molybdopterin + AMP + H(+)
- MoaB, Molybdopterin adenylyltransferase MoaB/MogA (COG0521; EC 2.7.7.75): SL003B_RS16925 (WP_013654085.1, 185 aa)
  molybdopterin + ATP + H(+) = adenylyl-molybdopterin + diphosphate
Not found in this genome: MobB (COG1763)
